Chorismate biosynthesis in Estrella lausannensis

Class: Metabolic intermediate biosynthesis. Proteins placed by automatic annotation (unreviewed entries).

Sub-pathway: chorismate from D-erythrose 4-phosphate and phosphoenolpyruvate
Step 1 of 7: 3-deoxy-7-phosphoheptulonate synthase (EC 2.5.1.54). Genes: aroF (ELAC_0674, A0A0H5DNR2)
  D-erythrose 4-phosphate + phosphoenolpyruvate + H2O = 7-phospho-2-dehydro-3-deoxy-D-arabino-heptonate + phosphate [RHEA:14717]
Step 2 of 7: 3-dehydroquinate synthase (EC 4.2.3.4). Genes: aroB (ELAC_2056, A0A0H5DRX0)
  7-phospho-2-dehydro-3-deoxy-D-arabino-heptonate = 3-dehydroquinate + phosphate [RHEA:21968]
Step 3 of 7: 3-dehydroquinate dehydratase (EC 4.2.1.10); shikimate dehydrogenase (NADP(+)) (EC 1.1.1.25). Genes: aroDE (ELAC_1837, A0A0H5DRF3)
  3-dehydroquinate = 3-dehydroshikimate + H2O [RHEA:21096]
  shikimate + NADP(+) = 3-dehydroshikimate + NADPH + H(+) [RHEA:17737]
Step 5 of 7: shikimate kinase (EC 2.7.1.71). Genes: aroK (ELAC_2054, A0A0H5E7R1)
  shikimate + ATP = 3-phosphoshikimate + ADP + H(+) [RHEA:13121]
Step 6 of 7: 3-phosphoshikimate 1-carboxyvinyltransferase (EC 2.5.1.19). Genes: aroA (ELAC_2053, A0A0H5DTZ9)
  3-phosphoshikimate + phosphoenolpyruvate = 5-O-(1-carboxyvinyl)-3-phosphoshikimate + phosphate [RHEA:21256]
Step 7 of 7: chorismate synthase (EC 4.2.3.5). Genes: aroC (ELAC_2055, A0A0H5DRP1)
  5-O-(1-carboxyvinyl)-3-phosphoshikimate = chorismate + phosphate [RHEA:21020]
